Enzyme classification > EC_2 transferases > EC_2.1 transferase transferring one-carbon group
Eragrostis curvula, MapMan bin assignment (PLAZA 5.0)

Identifier: 50.2.1
Parent bin: Enzyme classification > EC_2 transferases

Genes assigned to this bin (155):
EJB05_00263, EJB05_02506, EJB05_02508, EJB05_02510, EJB05_02519, EJB05_02520, EJB05_02527, EJB05_02666, EJB05_02667, EJB05_02668, EJB05_02822, EJB05_03932, EJB05_04335, EJB05_04379, EJB05_04479, EJB05_04616, EJB05_05116, EJB05_08763, EJB05_09787, EJB05_12625, EJB05_12635, EJB05_12902, EJB05_12914, EJB05_13010, EJB05_13299,
EJB05_13300, EJB05_15388, EJB05_16957, EJB05_17305, EJB05_17306, EJB05_17309, EJB05_18893, EJB05_19800, EJB05_19801, EJB05_19802, EJB05_20545, EJB05_21219, EJB05_21241, EJB05_21244, EJB05_21250, EJB05_21254, EJB05_23041, EJB05_23074, EJB05_26607, EJB05_26629, EJB05_27133, EJB05_27159, EJB05_27494, EJB05_27495, EJB05_27890,
EJB05_28017, EJB05_28018, EJB05_28053, EJB05_28124, EJB05_28207, EJB05_28210, EJB05_28224, EJB05_28239, EJB05_28240, EJB05_28241, EJB05_28244, EJB05_28246, EJB05_28249, EJB05_28254, EJB05_28255, EJB05_28316, EJB05_28317, EJB05_28501, EJB05_28617, EJB05_28646, EJB05_28851, EJB05_28865, EJB05_30919, EJB05_31120, EJB05_32931,
EJB05_34534, EJB05_34770, EJB05_34937, EJB05_34943, EJB05_35348, EJB05_36804, EJB05_36805, EJB05_36807, EJB05_36808, EJB05_36826, EJB05_37150, EJB05_38177, EJB05_38186, EJB05_38503, EJB05_40580, EJB05_40592, EJB05_40602, EJB05_40642, EJB05_40646, EJB05_40647, EJB05_40649, EJB05_40651, EJB05_40769, EJB05_41461, EJB05_41462,
EJB05_41465, EJB05_42741, EJB05_42776, EJB05_42975, EJB05_43986, EJB05_43987, EJB05_44058, EJB05_44059, EJB05_44606, EJB05_44615, EJB05_44619, EJB05_44620, EJB05_45122, EJB05_45309, EJB05_45466, EJB05_45470, EJB05_45475, EJB05_45479, EJB05_45779, EJB05_46999, EJB05_47285, EJB05_47488, EJB05_48504, EJB05_48824, EJB05_49023,
EJB05_49363, EJB05_49687, EJB05_50008, EJB05_50847, EJB05_51000, EJB05_51214, EJB05_51215, EJB05_51487, EJB05_51596, EJB05_51812, EJB05_52431, EJB05_52433, EJB05_52441, EJB05_52456, EJB05_52472, EJB05_52473, EJB05_52506, EJB05_53373, EJB05_53455, EJB05_54545, EJB05_54751, EJB05_55351, EJB05_55358, EJB05_55620, EJB05_55727,
EJB05_55728, EJB05_55756, EJB05_55832, EJB05_57386, EJB05_57387
